Polypeptide chain elongation in Pseudopedobacter saltans DSM 12145

Class: Protein biosynthesis. Proteins placed by automatic annotation (unreviewed entries).

Other members. Genes: efp (Pedsa_2879, F0S8F4)
